Organism: Thetidibacter halocola. Proteins placed by automatic annotation (unreviewed entries).

Sub-pathway: (R)-lactate from methylglyoxal
Step 2 of 2: hydroxyacylglutathione hydrolase (EC 3.1.2.6). Genes: gloB (KB874_11780, A0A8J7WFK3)
  an S-(2-hydroxyacyl)glutathione + H2O = a 2-hydroxy carboxylate + glutathione + H(+) [RHEA:21864]

Pathway: methylglyoxal degradation (secondary metabolite metabolism) in Thetidibacter halocola.
